Organism: Salipiger bermudensis HTCC2601. Proteins placed by automatic annotation (unreviewed entries).

Sub-pathway: isocitrate from oxaloacetate
Step 1 of 2: citrate synthase (unknown stereospecificity) (EC 2.3.3.16); citrate (Si)-synthase (EC 2.3.3.1). Genes: R2601_25256 (Q0FPY7)
  oxaloacetate + acetyl-CoA + H2O = citrate + CoA + H(+) [RHEA:16845]
Step 2 of 2: aconitate hydratase (EC 4.2.1.3); 2-methylisocitrate dehydratase (EC 4.2.1.99). Genes: R2601_21972 (Q0FN36)
  citrate = D-threo-isocitrate [RHEA:10336]
  (2S,3R)-3-hydroxybutane-1,2,3-tricarboxylate = 2-methyl-cis-aconitate + H2O [RHEA:17941]

Sub-pathway: succinate from succinyl-CoA (ligase route)
Step 1 of 1: succinate--CoA ligase (ADP-forming) (EC 6.2.1.5); succinate--CoA ligase (GDP-forming) (EC 6.2.1.4). Genes: sucD (R2601_10824, Q0FNF2)
  succinate + ATP + CoA = succinyl-CoA + ADP + phosphate [RHEA:17661]
  GTP + succinate + CoA = succinyl-CoA + GDP + phosphate [RHEA:22120]
Step 1 of 1: succinate--CoA ligase (ADP-forming) (EC 6.2.1.5); succinate--CoA ligase (GDP-forming) (EC 6.2.1.4); malate--CoA ligase (EC 6.2.1.9). Genes: sucC (R2601_10814, Q0FNF4)
  succinate + ATP + CoA = succinyl-CoA + ADP + phosphate [RHEA:17661]
  GTP + succinate + CoA = succinyl-CoA + GDP + phosphate [RHEA:22120]
  (S)-malate + ATP + CoA = (S)-malyl-CoA + ADP + phosphate [RHEA:26193]

Sub-pathway: fumarate from succinate (eukaryal route)
Step 1 of 1: succinate dehydrogenase (EC 1.3.5.1). Genes: R2601_10759 (Q0FNG5), sdhB (R2601_10744, Q0FNG8)
  a quinone + succinate = fumarate + a quinol [RHEA:40523]

Sub-pathway: (S)-malate from fumarate
Step 1 of 1: fumarate hydratase (EC 4.2.1.2). Genes: fumC (R2601_23378, Q0FH15)
  (S)-malate = fumarate + H2O [RHEA:12460]

Not placed at a step:
Other members. Genes: R2601_19959 (Q0FTV2)

Pathway: tricarboxylic acid cycle (carbohydrate metabolism) in Salipiger bermudensis HTCC2601.
